A KEGG organism pathway
Organism: Leifsonia shinshuensis (Prokaryotes > Bacteria > Actinomycetota > Leifsonia)
The steps and any description are KEGG's general ones. This genome's genes are matched to them by orthology.
Only part of this genome's gene assignments is listed here.

[Genes]
* F1C12_01365: phospho-N-acetylmuramoyl-pentapeptide-transferase [K01000; EC 2.7.8.13]
* alr (F1C12_01770): alanine racemase [K01775; EC 5.1.1.1]
* F1C12_01775: alanine racemase [K01775; EC 5.1.1.1]
* alr (F1C12_19695): alanine racemase [K01775; EC 5.1.1.1]
* F1C12_04855: D-alanine--D-alanine ligase [K01921; EC 6.3.2.4]
* F1C12_10290: D-alanine--D-alanine ligase [K01921; EC 6.3.2.4]
* F1C12_14555: D-alanine--D-alanine ligase [K01921; EC 6.3.2.4]
* F1C12_01360: UDP-N-acetylmuramoyl-tripeptide--D-alanyl-D-alanine ligase [K01929; EC 6.3.2.10]
* F1C12_01380: UDP-N-acetylglucosamine--N-acetylmuramyl-(pentapeptide) pyrophosphoryl-undecaprenol N-acetylglucosamine transferase [K02563; EC 2.4.1.227]
* F1C12_13220: M15 family metallopeptidase [K07260; EC 3.4.17.14]
* F1C12_16920: M15 family metallopeptidase [K07260; EC 3.4.17.14]
* F1C12_22050: M15 family metallopeptidase [K07260; EC 3.4.17.14]

This pathway is Vancomycin resistance - Leifsonia shinshuensis.
KEGG pathway lse01502
Class: Human Diseases > Drug resistance: antimicrobial
